# Protein modification > phosphorylation > CAMK protein kinase superfamily > SNF1-related protein kinase (SnRK2)

Organism: Cardamine hirsuta
Source: MapMan bin assignment (PLAZA 5.0)

Genes assigned to this bin (9):
- CARHR011160
- CARHR051960
- CARHR071760
- CARHR114520
- CARHR160000
- CARHR242080
- CARHR246660
- CARHR277530
- CARHR280790

Identifier: 18.4.5.2
Parent bin: Protein modification > phosphorylation > CAMK protein kinase superfamily
